Pentose phosphate pathway - Francisella sp. MA067296
KEGG pathway frm00030
Organism: Francisella sp. MA067296 (Prokaryotes > Bacteria > other Gammaproteobacteria > Francisella)
The steps and any description are KEGG's general ones. This genome's genes are matched to them by orthology.
Class: Metabolism > Carbohydrate metabolism

The pentose phosphate pathway is a process of glucose turnover that produces NADPH as reducing equivalents and pentoses as essential parts of nucleotides. There are two different phases in the pathway. One is irreversible oxidative phase in which glucose-6P is converted to ribulose-5P by oxidative decarboxylation, and NADPH is generated. The other is reversible non-oxidative phase in which phosphorylated sugars are interconverted to generate xylulose-5P, ribulose-5P, and ribose-5P. Phosphoribosyl pyrophosphate (PRPP) formed from ribose-5P is an activated compound used in the biosynthesis of histidine and purine/pyrimidine nucleotides. This pathway map also shows the Entner-Doudoroff pathway where 6-P-gluconate is dehydrated and then cleaved into pyruvate and glyceraldehyde-3P.

## Pentose phosphate pathway, non-oxidative phase, fructose-6P => ribose-5P (module M00007, complete in this genome)
Step 1: D-Fructose 6-phosphate + D-Glyceraldehyde 3-phosphate <=> D-Erythrose 4-phosphate + D-Xylulose 5-phosphate (R01067, EC 2.2.1.1). Catalysed by transketolase: BBG19_0459.
Step 2: D-Erythrose 4-phosphate + D-Fructose 6-phosphate <=> Sedoheptulose 7-phosphate + D-Glyceraldehyde 3-phosphate. Sedoheptulose 7-phosphate + D-Glyceraldehyde 3-phosphate <=> D-Erythrose 4-phosphate + D-Fructose 6-phosphate (R08575, EC 2.2.1.2). Catalysed by transaldolase: BBG19_0900.
Step 3: Sedoheptulose 7-phosphate + D-Glyceraldehyde 3-phosphate <=> D-Ribose 5-phosphate + D-Xylulose 5-phosphate (R01641, EC 2.2.1.1). Catalysed by transketolase: BBG19_0459.
Step 4: D-Xylulose 5-phosphate <=> D-Ribulose 5-phosphate. D-Ribulose 5-phosphate <=> D-Xylulose 5-phosphate (R01529, EC 5.1.3.1). Catalysed by ribulose-phosphate 3-epimerase: BBG19_0593.
Step 5: D-Ribulose 5-phosphate <=> D-Ribose 5-phosphate. D-Ribose 5-phosphate <=> D-Ribulose 5-phosphate (R01056, EC 5.3.1.6). Catalysed by ribose 5-phosphate isomerase A: BBG19_0636.

## Pentose phosphate pathway (Pentose phosphate cycle) (module M00004, partly present)
Step 1: beta-D-Glucose 6-phosphate => D-Glucono-1,5-lactone 6-phosphate. Reaction R02736 or R10907. No gene is listed for this step.
Step 2: D-Glucono-1,5-lactone 6-phosphate => 6-Phospho-D-gluconate. Reaction R02035. No gene is listed for this step.
Step 3: 6-Phospho-D-gluconate => D-Ribulose 5-phosphate. Reaction R01528 or R10221. No gene is listed for this step.
Step 4: D-Ribulose 5-phosphate <=> D-Xylulose 5-phosphate. Reaction R01529 (BBG19_0593), as in step 4 of module M00007.
Step 5: From the product of step 3: D-Ribulose 5-phosphate <=> D-Ribose 5-phosphate. Reaction R01056 (BBG19_0636), as in step 5 of module M00007.
Step 6: D-Ribose 5-phosphate + D-Xylulose 5-phosphate <=> Sedoheptulose 7-phosphate + D-Glyceraldehyde 3-phosphate. Reaction R01641 (BBG19_0459), as in step 3 of module M00007.
Step 7: Sedoheptulose 7-phosphate + D-Glyceraldehyde 3-phosphate <=> D-Erythrose 4-phosphate + D-Fructose 6-phosphate. Reaction R08575 (BBG19_0900), as in step 2 of module M00007.
Step 8: D-Erythrose 4-phosphate + D-Xylulose 5-phosphate <=> D-Fructose 6-phosphate + D-Glyceraldehyde 3-phosphate. Reaction R01067 (BBG19_0459), as in step 1 of module M00007.
Step 9: D-Fructose 6-phosphate <=> alpha-D-Glucose 6-phosphate. alpha-D-Glucose 6-phosphate <=> D-Fructose 6-phosphate (R13199, EC 5.3.1.9). Catalysed by glucose-6-phosphate isomerase: BBG19_1168.
Step 10: alpha-D-Glucose 6-phosphate <=> beta-D-Glucose 6-phosphate (R02739, EC 5.3.1.9). Catalysed by glucose-6-phosphate isomerase: BBG19_1168.

## Further reactions
D-Fructose 1,6-bisphosphate <=> D-Glyceraldehyde 3-phosphate. D-Fructose 1,6-bisphosphate <=> Glycerone phosphate + D-Glyceraldehyde 3-phosphate (R01068, EC 4.1.2.13). Catalysed by fructose-bisphosphate aldolase, class II: BBG19_0463.
D-Ribose 5-phosphate <=> 5-Phospho-alpha-D-ribose 1-diphosphate. ATP + D-Ribose 5-phosphate <=> AMP + 5-Phospho-alpha-D-ribose 1-diphosphate (R01049, EC 2.7.6.1). Catalysed by ribose-phosphate pyrophosphokinase: BBG19_1024.
D-Fructose 1,6-bisphosphate => D-Fructose 6-phosphate. D-Fructose 1,6-bisphosphate + H2O <=> D-Fructose 6-phosphate + Orthophosphate (R00762, EC 3.1.3.11). Catalysed by fructose-1,6-bisphosphatase II: BBG19_1475.
alpha-D-Glucose 6-phosphate <=> beta-D-Fructose 6-phosphate (R02740, EC 5.3.1.9). Catalysed by glucose-6-phosphate isomerase: BBG19_1168.
alpha-D-Ribose 1-phosphate <=> D-Ribose 5-phosphate (R01057, EC 5.4.2.2, 5.4.2.7). Catalysed by phosphoglucomutase: BBG19_1282; phosphopentomutase: BBG19_1567.
2-Deoxy-D-ribose 1-phosphate <=> 2-Deoxy-D-ribose 5-phosphate (R02749, EC 5.4.2.7). Catalysed by phosphopentomutase: BBG19_1567.
2-Deoxy-D-ribose 5-phosphate <=> D-Glyceraldehyde 3-phosphate. 2-Deoxy-D-ribose 5-phosphate <=> D-Glyceraldehyde 3-phosphate + Acetaldehyde (R01066, EC 4.1.2.4). Catalysed by deoxyribose-phosphate aldolase: BBG19_1566.

## Modules complete in this genome
PRPP biosynthesis, ribose-5P => PRPP (M00005)
Pentose phosphate pathway, non-oxidative phase, fructose-6P => ribose-5P (M00007)
